One subsystem of AGORA2 Cellulomonas massiliensis MGYG HGUT 01416, a genome-scale metabolic model of Cellulomonas massiliensis MGYG HGUT 01416, version 2.01: 3 reactions and 4 genes.

1. Superoxide Dismutase, EC 1.15.1.1
   2 H+ + 2 superoxide → Hydrogen peroxide + O2  (cytosol)
   Genes: Cellulomonas_massiliensis_MGYG_HGUT_01416__.RAST.CDS.2219

2. hydrogen peroxide reductase (thioredoxin), EC 1.11.1.7
   Hydrogen peroxide + Reduced thioredoxin → 2 H2O + Oxidized thioredoxin  (cytosol)
   Genes: Cellulomonas_massiliensis_MGYG_HGUT_01416__.RAST.CDS.2951 or Cellulomonas_massiliensis_MGYG_HGUT_01416__.RAST.CDS.804

3. Hydrogen-Peroxide:Hydrogen-Peroxide Oxidoreductase Ec:1.11.1.6
   2 Hydrogen peroxide → 2 H2O + O2  (cytosol)
   Genes: Cellulomonas_massiliensis_MGYG_HGUT_01416__.RAST.CDS.2697

Genes: Cellulomonas_massiliensis_MGYG_HGUT_01416__.RAST.CDS.2219, Cellulomonas_massiliensis_MGYG_HGUT_01416__.RAST.CDS.2951, Cellulomonas_massiliensis_MGYG_HGUT_01416__.RAST.CDS.804, Cellulomonas_massiliensis_MGYG_HGUT_01416__.RAST.CDS.2697

Subsystem: ROS detoxification